AGORA2 Photorhabdus luminescens H1 H1 C1: Vitamin B2 metabolism
Organism: Photorhabdus luminescens H1 H1 C1
11 reactions and 13 genes.
Reactions are grouped by the subsystem they have in other AGORA2 strains.

1. 3,4-Dihydroxy-2-butanone-4-phosphate synthase (DB4PS), EC 4.1.99.12
   D-ribulose 5-phosphate(2-) => 3,4-dihydroxy-2-butanone 4-phosphate + Formate + H+  (cytoplasm)
   Genes: C6H66_RS03255 and C6H66_RS22540

2. riboflavin synthase (RBFSa), EC 2.5.1.9
   4-(1-D-Ribitylamino)-5-aminouracil + 3,4-dihydroxy-2-butanone 4-phosphate => 6,7-Dimethyl-8-(1-D-ribityl)lumazine + 2 H2O + phosphate  (cytoplasm)
   Genes: C6H66_RS00130

3. riboflavin synthase (RBFSb), EC 2.5.1.9
   2 6,7-Dimethyl-8-(1-D-ribityl)lumazine => 4-(1-D-Ribitylamino)-5-aminouracil + Riboflavin  (cytoplasm)
   Genes: C6H66_RS00535 or C6H66_RS06735 or C6H66_RS11025

4. Riboflavin Kinase (RBFK), EC 2.7.1.26
   ATP + Riboflavin => ADP + FMN + H+  (cytoplasm)
   Genes: C6H66_RS07420 and C6H66_RS07420

5. FMN Adenylyltransferase (FMNAT), EC 2.7.7.2
   ATP + FMN + H+ => FAD + Diphosphate  (cytoplasm)
   Genes: C6H66_RS07420 and C6H66_RS07420

6. Ferroxidase (FERO), EC 1.16.3.1
   4 Fe2+ + 4 H+ + O2 => 4 Fe3+ + 2 H2O  (cytoplasm)
   Genes: C6H66_RS21195

7. GTP cyclohydrolase II (GTPCII), EC 3.5.4.25
   GTP + 3 H2O => 2,5-Diamino-6-hydroxy-4-(5-phosphoribosylamino)-pyrimidine + Formate + 2 H+ + Diphosphate  (cytoplasm)
   Genes: C6H66_RS03255

8. diaminohydroxyphosphoribosylaminopyrimidine deaminase (DHPPDA), EC 3.5.4.26
   2,5-Diamino-6-hydroxy-4-(5-phosphoribosylamino)-pyrimidine + H2O + H+ => 5-Amino-6-(5-phosphoribosylamino)uracil + Ammonium  (cytoplasm)
   Genes: C6H66_RS00125 and C6H66_RS00125

9. 5-amino-6-(5-phosphoribosylamino)uracil reductase (APRAUR), EC 1.1.1.193
   5-Amino-6-(5-phosphoribosylamino)uracil + H+ + NADPH => 5-Amino-6-(5-phosphoribitylamino)uracil + NADP+  (cytoplasm)
   Genes: C6H66_RS00125

10. GTP diphosphokinase (GTPDPK), EC 2.7.6.5
   ATP + GTP => AMP + Guanosine 3-diphosphate 5-triphosphate + H+  (cytoplasm)
   Genes: C6H66_RS19585 or C6H66_RS19935

11. 5-Nucleotidase (dTMP) (NTD5_a), EC 3.1.3.35, 3.1.3.5, 3.1.3.89
   H2O + NMN => phosphate + N-Ribosylnicotinamide  (cytoplasm)
   Genes: C6H66_RS00450 or C6H66_RS21355